Gluconeogenesis in Halalkalibacter krulwichiae AM31D

Genome GCF_002109385.1 (Bacilli); 2 of 6 orthologous groups present.

- PckA, Phosphoenolpyruvate carboxykinase, ATP-dependent (COG1866; EC 4.1.1.49): BkAM31D_RS17625 (WP_066159004.1, 528 aa)
  oxaloacetate + ATP = phosphoenolpyruvate + ADP + CO2
- SuhB, Archaeal fructose-1,6-bisphosphatase (COG0483; EC 3.1.3.11): BkAM31D_RS14270 (WP_066150699.1, 266 aa)
  beta-D-fructose 1,6-bisphosphate + H2O = beta-D-fructose 6-phosphate + phosphate
Not found in this genome: PpsA (COG0574), PckG (COG1274), Fbp (COG0158), FbpC (COG3855)
